Protein biosynthesis > ribosome biogenesis > small ribosomal subunit (SSU) > SSU processome > pre-40S ribosomal subunit nuclear assembly > assembly factor (RRP5)
Solanum tuberosum, MapMan bin assignment (PLAZA 5.0)

Identifier: 17.1.3.2.1.9
Parent bin: Protein biosynthesis > ribosome biogenesis > small ribosomal subunit (SSU) > SSU processome > pre-40S ribosomal subunit nuclear assembly

Genes assigned to this bin (1):
- PGSC0003DMG400008644
